UDP-N-acetyl-alpha-D-glucosamine biosynthesis in Bartonella clarridgeiae 73

Class: Nucleotide-sugar biosynthesis. Proteins placed by automatic annotation (unreviewed entries).

Sub-pathway: UDP-N-acetyl-alpha-D-glucosamine from N-acetyl-alpha-D-glucosamine 1-phosphate
Step 1 of 1: UDP-N-acetylglucosamine diphosphorylase (EC 2.7.7.23); glucosamine-1-phosphate N-acetyltransferase (EC 2.3.1.157). Genes: glmU (BARCL_0676, E6YHL9)
  N-acetyl-alpha-D-glucosamine 1-phosphate + UTP + H(+) = UDP-N-acetyl-alpha-D-glucosamine + diphosphate [RHEA:13509]
  alpha-D-glucosamine 1-phosphate + acetyl-CoA = N-acetyl-alpha-D-glucosamine 1-phosphate + CoA + H(+) [RHEA:13725]
